One subsystem of AGORA2 Clostridium butyricum DKU 01, a genome-scale metabolic model of Clostridium butyricum DKU 01, version 2.01: 197 reactions and 62 genes (part 1 of 2).

reaction | equation | compartment | EC | gene rule | PMID
1,3-propanediol dehydrogenase, reversible | 3-Hydroxypropanal + proton + Nicotinamide adenine dinucleotide - reduced ⇌ Propane-1,3-diol + Nicotinamide adenine dinucleotide | cytosol | 1.1.1.202 | (WP_003430548.1 or WP_002581611.1 or CBDKU1_RS17030 or WP_003428122.1 or CBDKU1_RS08645) or (CBDKU1_RS08645 or WP_003428122.1 or CBDKU1_RS17030 or WP_002581611.1 or WP_003430548.1) | -
14-methyl-hexa-decanoyl-ACP[acyl-carrier-protein] transferase | 14-methyl-hexa-decanoyl-ACP + Coenzyme A ⇌ acyl carrier protein + fa12coa,Anteiso-C17:0 CoA Anteisoheptadecanoyl-CoA | cytosol | 2.3.1.180 | CBDKU1_RS09900 or fabD [WP_002579518.1] | -
2-methylbutanoyl-CoA[acyl-carrier-protein] transferase | 2-methylbutanoyl-CoA(4-) + acyl carrier protein ⇌ 2-methylbutanoyl-ACP,2-methylbutyryl-ACP + Coenzyme A | cytosol | 2.3.1.180 | CBDKU1_RS09900 or fabD [WP_002579518.1] | -
12-methyl-tetra-decanoyl-ACP[acyl-carrier-protein] transferase | 12-methyl-tetra-decanoyl-ACP + Coenzyme A ⇌ acyl carrier protein + fa4coa,Anteiso-C15:0 CoA Anteisopentadecanoyl-CoA | cytosol | 2.3.1.180 | fabD [WP_002579518.1] or CBDKU1_RS09900 | -
2-methylpropionyl-CoA[acyl-carrier-protein] transferase | acyl carrier protein + isobutyryl-CoA(4-) ⇌ 2-methylpropionyl-ACP,isobutyryl-ACP + Coenzyme A | cytosol | 2.3.1.180 | CBDKU1_RS09900 or fabD [WP_002579518.1] | -
14-methyl-pentadecanoyl-ACP[acyl-carrier-protein] transferase | 14-methyl-pentadecanoyl-ACP + Coenzyme A ⇌ acyl carrier protein + fa6coa,Iso-C16:0 CoA Isohexadecanoyl-CoA | cytosol | 2.3.1.180 | fabD [WP_002579518.1] or CBDKU1_RS09900 | -
15-methyl-hexa-decanoyl-ACP[acyl-carrier-protein] transferase | 15-methyl-hexa-decanoyl-ACP + Coenzyme A ⇌ acyl carrier protein + fa11coa, Iso-C17:0 CoA Isoheptadecanoyl-CoA | cytosol | 2.3.1.180 | fabD [WP_002579518.1] or CBDKU1_RS09900 | -
13-methyl-tetra-decanoyl-ACP[acyl-carrier-protein] transferase | 13-methyl-tetra-decanoyl-ACP + Coenzyme A ⇌ acyl carrier protein + fa3coa,Iso-C15:0 CoA Isopentadecanoyl-CoA | cytosol | 2.3.1.180 | CBDKU1_RS09900 or fabD [WP_002579518.1] | -
12-methyl-tridecanoyl-ACP[acyl-carrier-protein] transferase | 12-methyl-tridecanoyl-ACP + Coenzyme A ⇌ acyl carrier protein + fa1coa,Iso-C14:0 CoA Isotetradecanoyl-CoA | cytosol | 2.3.1.180 | fabD [WP_002579518.1] or CBDKU1_RS09900 | -
3-methylbutanoyl-CoA[acyl-carrier-protein] transferase | acyl carrier protein + Isovaleryl-CoA ⇌ 3-methylbutanoyl-ACP,isovaleryl-ACP + Coenzyme A | cytosol | 2.3.1.180 | CBDKU1_RS09900 or fabD [WP_002579518.1] | -
Malonyl CoAacyl carrier protein S malonyltransferase | acyl carrier protein + Malonyl-CoA → Coenzyme A + Malonyl-[acyl-carrier protein] | cytosol | - | CBDKU1_RS09900 or fabD [WP_002579518.1] | -
hexadecanoyl-ACP[acyl-carrier-protein] transferase | Coenzyme A + Palmitoyl-ACP (n-C16:0ACP) ⇌ acyl carrier protein + Palmitoyl-CoA (n-C16:0CoA) | cytosol | 2.3.1.180 | fabD [WP_002579518.1] or CBDKU1_RS09900 | -
stearyl-ACP[acyl-carrier-protein] transferase | Coenzyme A + Octadecanoyl-ACP (n-C18:0ACP) ⇌ acyl carrier protein + Stearoyl-CoA (n-C18:0CoA) | cytosol | 2.3.1.180 | CBDKU1_RS09900 or fabD [WP_002579518.1] | -
tetradecanoyl-ACP[acyl-carrier-protein] transferase | Coenzyme A + Myristoyl-ACP (n-C14:0ACP) ⇌ acyl carrier protein + Tetradecanoyl-CoA (n-C14:0CoA) | cytosol | 2.3.1.180 | CBDKU1_RS09900 or fabD [WP_002579518.1] | -
myristoyl-1-acylglycerol-3-phosphate O-acyltransferase | 1-tetradecanoyl-sn-glycerol 3-phosphate + Tetradecanoyl-CoA (n-C14:0CoA) → Coenzyme A + 1,2-ditetradecanoyl-sn-glycerol 3-phosphate | cytosol | 2.3.1.51 | CBDKU1_RS12550 or WP_035763428.1 or CBDKU1_RS19475 | -
CDP-diacylglycerol synthetase (n-C14:0) | CTP + proton + 1,2-ditetradecanoyl-sn-glycerol 3-phosphate → CDP-1,2-ditetradecanoylglycerol + Diphosphate | cytosol | 2.7.7.41 | CBDKU1_RS09350 or FF104_RS05740 [WP_002579627.1] | -
Phosphatidylglycerol synthase (n-C14:0) | CDP-1,2-ditetradecanoylglycerol + Glycerol 3-phosphate → CMP + proton + Phosphatidylglycerophosphate (ditetradecanoyl, n-C14:0) | cytosol | 2.7.8.5 | CBDKU1_RS09215 or WP_003428378.1 | -
phosphatidylglycerol phosphate phosphatase (n-C14:0) | Water + Phosphatidylglycerophosphate (ditetradecanoyl, n-C14:0) → Phosphatidylglycerol (ditetradecanoyl, n-C14:0) + hydrogenphosphate | cytosol | 3.1.3.27 | WP_003429528.1 or CBDKU1_RS12930 | -
myristoyl-cardiolipin synthase | 2 Phosphatidylglycerol (ditetradecanoyl, n-C14:0) ⇌ cardiolipin (tetratetradecanoyl, n-C14:0) + Glycerol | cytosol | 2.7.8.- | CBDKU1_RS06705 or CBDKU1_RS01760 or WP_003427456.1 | -
palmitoyl-cardiolipin synthase | 2 Phosphatidylglycerol (dihexadecanoyl, n-C16:0) ⇌ cardiolipin (tetrahexadecanoyl, n-C16:0) + Glycerol | cytosol | 2.7.8.- | CBDKU1_RS01760 or WP_003427456.1 or CBDKU1_RS06705 | -
stearoyl-cardiolipin synthase | 2 Phosphatidylglycerol (dioctadecanoyl, n-C18:0) ⇌ cardiolipin (tetraoctadecanoyl, n-C18:0) + Glycerol | cytosol | 2.7.8.- | CBDKU1_RS06705 or WP_003427456.1 or CBDKU1_RS01760 | -
anteisopentadecanoyl-cardiolipin synthase | 2 Phosphatidylglycerol (12-methyl-tetradecanoyl, anteiso-C15) ⇌ cardiolipin (12-methyl-tetradecanoyl, anteiso-C15) + Glycerol | cytosol | 2.7.8.- | CBDKU1_RS01760 or WP_003427456.1 or CBDKU1_RS06705 | -
anteisoheptadecanoyl-cardiolipin synthase | 2 Phosphatidylglycerol (14-methyl-hexadecanoyl, anteiso-C17) ⇌ cardiolipin (14-methyl-hexadecanoyl, anteiso-C17) + Glycerol | cytosol | 2.7.8.- | CBDKU1_RS06705 or WP_003427456.1 or CBDKU1_RS01760 | -
isotetradecanoyl-cardiolipin synthase | 2 Phosphatidylglycerol (12-methyltridecanoyl, iso-C14) ⇌ cardiolipin (12-methyl-tridecanoyl, iso-C14) + Glycerol | cytosol | 2.7.8.- | WP_003427456.1 or CBDKU1_RS01760 or CBDKU1_RS06705 | -
isopentadecanoyl-cardiolipin synthase | 2 Phosphatidylglycerol (13-methyltetradecanoyl, iso-C15) ⇌ cardiolipin (13-methyl-tetradecanoyl, iso-C15) + Glycerol | cytosol | 2.7.8.- | CBDKU1_RS06705 or WP_003427456.1 or CBDKU1_RS01760 | -
isohexadecanoyl-cardiolipin synthase | 2 Phosphatidylglycerol (14-methylpentadecanoyl, iso-C16) ⇌ cardiolipin (14-methyl-pentadecanoyl, iso-C16) + Glycerol | cytosol | 2.7.8.- | CBDKU1_RS06705 or CBDKU1_RS01760 or WP_003427456.1 | -
isoheptadecanoyl-cardiolipin synthase | 2 Phosphatidylglycerol (15-methyl-hexadecanoyl, iso-C17) ⇌ cardiolipin (15-methyl-hexadecanoyl, iso-C17) + Glycerol | cytosol | 2.7.8.- | CBDKU1_RS01760 or WP_003427456.1 or CBDKU1_RS06705 | -
Glycerol dehydrogenase | Glycerol + Nicotinamide adenine dinucleotide → glycerone + proton + Nicotinamide adenine dinucleotide - reduced | cytosol | 1.1.1.6 | (CBDKU1_RS19230 or WP_003427886.1 or WP_003431277.1 or WP_003428010.1 or CBDKU1_RS18160 or CBDKU1_RS16990 or CBDKU1_RS07900 or CBDKU1_RS08195 or WP_003432803.1) or (WP_003432803.1 or CBDKU1_RS08195 or CBDKU1_RS07900 or CBDKU1_RS16990 or CBDKU1_RS18160 or WP_003428010.1 or WP_003431277.1 or WP_003427886.1 or CBDKU1_RS19230) | -
dihydroxyacetone kinase | ATP + glycerone → ADP + Dihydroxyacetone phosphate + proton | cytosol | 2.7.1.29 | CBDKU1_RS01180 | -
Alkaline Phosphatase | Dihydroxyacetone phosphate + Water → glycerone + hydrogenphosphate | cytosol | 3.1.3.1 | WP_003424824.1 or CBDKU1_RS02495 | -
Glycerol-3-Phosphate Dehydrogenase (NAD) | Glycerol 3-phosphate + Nicotinamide adenine dinucleotide ⇌ Dihydroxyacetone phosphate + proton + Nicotinamide adenine dinucleotide - reduced | cytosol | 1.1.1.94 | CBDKU1_RS09645 or CBDKU1_RS09645 | -
Acyl-CoA:glycerone-phosphate O-acyltransferase | Acyl coenzyme A + Dihydroxyacetone phosphate ⇌ 1-acylglycerone 3-phosphate(2-) + Coenzyme A + proton | cytosol | - | WP_003424951.1 or CBDKU1_RS03000 | -
Glycerol Kinase | ATP + Glycerol → ADP + Glycerol 3-phosphate + proton | cytosol | 2.7.1.30 | CBDKU1_RS04475 or WP_003426069.1 | -
glycerol-3-phosphate acyltransferase (C12:0) | Dodecanoyl-ACP (n-C12:0ACP) + Glycerol 3-phosphate → 1-acyl-sn-glycerol 3-phosphate(2-) + acyl carrier protein | cytosol | 2.3.1.15 | unknown gene and CBDKU1_RS09475 | -
1-tetradecanoyl-sn-glycerol 3-phosphate O-acyltransferase (n-C12:0) | 1-acyl-sn-glycerol 3-phosphate(2-) + Dodecanoyl-ACP (n-C12:0ACP) → acyl carrier protein + 1,2-didodecanoyl-sn-glycerol 3-phosphate | cytosol | 2.3.1.51 | CBDKU1_RS12550 or WP_035763428.1 or CBDKU1_RS19475 | -
CDP-diacylglycerol synthetase (n-C12:0) | CTP + proton + 1,2-didodecanoyl-sn-glycerol 3-phosphate → CDP-1,2-didodecanoylglycerol + Diphosphate | cytosol | 2.7.7.41 | CBDKU1_RS09350 or FF104_RS05740 [WP_002579627.1] | -
Phosphatidylglycerol synthase (n-C12:0) | CDP-1,2-didodecanoylglycerol + Glycerol 3-phosphate → CMP + proton + Phosphatidylglycerophosphate (didodecanoyl, n-C12:0) | cytosol | 2.7.8.5 | WP_003428378.1 or CBDKU1_RS09215 | -
phosphatidylglycerol phosphate phosphatase (n-C14:0) | Water + Phosphatidylglycerophosphate (didodecanoyl, n-C12:0) → Phosphatidylglycerol (didodecanoyl, n-C12:0) + hydrogenphosphate | cytosol | 3.1.3.27 | WP_003429528.1 or CBDKU1_RS12930 | -
Phosphatidylserine syntase (n-C12:0) | CDP-1,2-didodecanoylglycerol + L-serine → CMP + proton + phosphatidylserine (didodecanoyl, n-C12:0) | cytosol | 2.7.8.8 | WP_003429448.1 or WP_003428896.1 or CBDKU1_RS12595 or CBDKU1_RS10905 | -
Phosphatidylserine decarboxylase (n-C12:0) | proton + phosphatidylserine (didodecanoyl, n-C12:0) → Carbon dioxide + phosphatidylethanolamine (didodecanoyl, n-C12:0) | cytosol | 4.1.1.65 | CBDKU1_RS15415 or FF104_RS17985 [WP_003430358.1] | -
Lysophospholipase L1 (2-acylglycerophosphotidate, n-C12:0) | 1-acyl-sn-glycerol 3-phosphate(2-) + Water → laurate + Glycerol 3-phosphate + proton | cytosol | 3.1.1.5 | CBDKU1_RS05355 or CBDKU1_RS11235 | -
glycerol-3-phosphate acyltransferase (C14:0) | Glycerol 3-phosphate + Myristoyl-ACP (n-C14:0ACP) → 1-tetradecanoyl-sn-glycerol 3-phosphate + acyl carrier protein | cytosol | 2.3.1.15 | CBDKU1_RS09475 and unknown gene | -
1-tetradecanoyl-sn-glycerol 3-phosphate O-acyltransferase (n-C14:0) | 1-tetradecanoyl-sn-glycerol 3-phosphate + Myristoyl-ACP (n-C14:0ACP) → acyl carrier protein + 1,2-ditetradecanoyl-sn-glycerol 3-phosphate | cytosol | 2.3.1.51 | WP_035763428.1 or CBDKU1_RS12550 or CBDKU1_RS19475 | -
Lysophospholipase L1 (2-acylglycerophosphotidate, n-C14:0) | 1-tetradecanoyl-sn-glycerol 3-phosphate + Water → Glycerol 3-phosphate + proton + tetradecanoate (n-C14:0) | cytosol | 3.1.1.5 | CBDKU1_RS05355 or CBDKU1_RS11235 | -
glycerol-3-phosphate acyltransferase (C14:1) | Glycerol 3-phosphate + cis-tetradec-7-enoyl-[acyl-carrier protein] (n-C14:1) → 1-tetradec-7-enoyl-sn-glycerol 3-phosphate + acyl carrier protein | cytosol | 2.3.1.15 | unknown gene and CBDKU1_RS09475 | -
1-tetradec-7-enoyl-sn-glycerol 3-phosphate O-acyltransferase (n-C14:1) | 1-tetradec-7-enoyl-sn-glycerol 3-phosphate + cis-tetradec-7-enoyl-[acyl-carrier protein] (n-C14:1) → acyl carrier protein + 1,2-ditetradec-7-enoyl-sn-glycerol 3-phosphate | cytosol | 2.3.1.51 | WP_035763428.1 or CBDKU1_RS12550 or CBDKU1_RS19475 | -
CDP-diacylglycerol synthetase (n-C14:1) | CTP + proton + 1,2-ditetradec-7-enoyl-sn-glycerol 3-phosphate → CDP-1,2-ditetradec-7-enoylglycerol + Diphosphate | cytosol | 2.7.7.41 | CBDKU1_RS09350 or FF104_RS05740 [WP_002579627.1] | -
Phosphatidylglycerol synthase (n-C14:1) | CDP-1,2-ditetradec-7-enoylglycerol + Glycerol 3-phosphate → CMP + proton + Phosphatidylglycerophosphate (ditetradec-7-enoyl, n-C14:1) | cytosol | 2.7.8.5 | WP_003428378.1 or CBDKU1_RS09215 | -
phosphatidylglycerol phosphate phosphatase (n-C14:1) | Water + Phosphatidylglycerophosphate (ditetradec-7-enoyl, n-C14:1) → Phosphatidylglycerol (ditetradec-7-enoyl, n-C14:1) + hydrogenphosphate | cytosol | 3.1.3.27 | WP_003429528.1 or CBDKU1_RS12930 | -
Phosphatidylserine syntase (n-C14:1) | CDP-1,2-ditetradec-7-enoylglycerol + L-serine → CMP + proton + phosphatidylserine (ditetradec-7-enoyl, n-C14:1) | cytosol | 2.7.8.8 | WP_003428896.1 or CBDKU1_RS12595 or CBDKU1_RS10905 or WP_003429448.1 | -
Phosphatidylserine decarboxylase (n-C14:1) | proton + phosphatidylserine (ditetradec-7-enoyl, n-C14:1) → Carbon dioxide + phosphatidylethanolamine (ditetradec-7-enoyl, n-C14:1) | cytosol | 4.1.1.65 | FF104_RS17985 [WP_003430358.1] or CBDKU1_RS15415 | -
Lysophospholipase L1 (2-acylglycerophosphotidate, n-C14:1) | 1-tetradec-7-enoyl-sn-glycerol 3-phosphate + Water → Glycerol 3-phosphate + proton + tetradecenoate (n-C14:1) | cytosol | 3.1.1.5 | CBDKU1_RS05355 or CBDKU1_RS11235 | -
glycerol-3-phosphate acyltransferase (C16:0) | Glycerol 3-phosphate + Palmitoyl-ACP (n-C16:0ACP) → 1-hexadecanoyl-sn-glycerol 3-phosphate + acyl carrier protein | cytosol | 2.3.1.15 | CBDKU1_RS09475 and unknown gene | -
palmitoyl-1-acylglycerol-3-phosphate O-acyltransferase | 1-hexadecanoyl-sn-glycerol 3-phosphate + Palmitoyl-CoA (n-C16:0CoA) → Coenzyme A + 1,2-dihexadecanoyl-sn-glycerol 3-phosphate | cytosol | 2.3.1.51 | WP_035763428.1 or CBDKU1_RS12550 or CBDKU1_RS19475 | -
CDP-diacylglycerol synthetase (n-C16:0) | CTP + proton + 1,2-dihexadecanoyl-sn-glycerol 3-phosphate → CDP-1,2-dihexadecanoylglycerol + Diphosphate | cytosol | 2.7.7.41 | FF104_RS05740 [WP_002579627.1] or CBDKU1_RS09350 | -
Phosphatidylglycerol synthase (n-C16:0) | CDP-1,2-dihexadecanoylglycerol + Glycerol 3-phosphate → CMP + proton + Phosphatidylglycerophosphate (dihexadecanoyl, n-C16:0) | cytosol | 2.7.8.5 | CBDKU1_RS09215 or WP_003428378.1 | -
phosphatidylglycerol phosphate phosphatase (n-C16:0) | Water + Phosphatidylglycerophosphate (dihexadecanoyl, n-C16:0) → Phosphatidylglycerol (dihexadecanoyl, n-C16:0) + hydrogenphosphate | cytosol | 3.1.3.27 | CBDKU1_RS12930 or WP_003429528.1 | -
Phosphatidylserine syntase (n-C16:0) | CDP-1,2-dihexadecanoylglycerol + L-serine → CMP + proton + phosphatidylserine (dihexadecanoyl, n-C16:0) | cytosol | 2.7.8.8 | WP_003429448.1 or CBDKU1_RS12595 or WP_003428896.1 or CBDKU1_RS10905 | -
Phosphatidylserine decarboxylase (n-C16:0) | proton + phosphatidylserine (dihexadecanoyl, n-C16:0) → Carbon dioxide + phosphatidylethanolamine (dihexadecanoyl, n-C16:0) | cytosol | 4.1.1.65 | FF104_RS17985 [WP_003430358.1] or CBDKU1_RS15415 | -
1-hexadecanoyl-sn-glycerol 3-phosphate O-acyltransferase (n-C16:0) | 1-hexadecanoyl-sn-glycerol 3-phosphate + Palmitoyl-ACP (n-C16:0ACP) → acyl carrier protein + 1,2-dihexadecanoyl-sn-glycerol 3-phosphate | cytosol | 2.3.1.51 | CBDKU1_RS19475 or CBDKU1_RS12550 or WP_035763428.1 | -
Lysophospholipase L1 (2-acylglycerophosphotidate, n-C16:0) | 1-hexadecanoyl-sn-glycerol 3-phosphate + Water → Glycerol 3-phosphate + proton + Hexadecanoate (n-C16:0) | cytosol | 3.1.1.5 | CBDKU1_RS05355 or CBDKU1_RS11235 | -
glycerol-3-phosphate acyltransferase (C16:1) | Glycerol 3-phosphate + cis-hexadec-9-enoyl-[acyl-carrier protein] (n-C16:1) → 1-hexadec-9-enoyl-sn-glycerol 3-phosphate + acyl carrier protein | cytosol | 2.3.1.15 | CBDKU1_RS09475 and unknown gene | -
1-hexadec-7-enoyl-sn-glycerol 3-phosphate O-acyltransferase (n-C16:1) | 1-hexadec-9-enoyl-sn-glycerol 3-phosphate + cis-hexadec-9-enoyl-[acyl-carrier protein] (n-C16:1) → acyl carrier protein + 1,2-dihexadec-9-enoyl-sn-glycerol 3-phosphate | cytosol | 2.3.1.51 | WP_035763428.1 or CBDKU1_RS12550 or CBDKU1_RS19475 | -
CDP-diacylglycerol synthetase (n-C16:1) | CTP + proton + 1,2-dihexadec-9-enoyl-sn-glycerol 3-phosphate → CDP-1,2-dihexadec-9-enoylglycerol + Diphosphate | cytosol | 2.7.7.41 | FF104_RS05740 [WP_002579627.1] or CBDKU1_RS09350 | -
Phosphatidylglycerol synthase (n-C16:1) | CDP-1,2-dihexadec-9-enoylglycerol + Glycerol 3-phosphate → CMP + proton + Phosphatidylglycerophosphate (dihexadec-9-enoyl, n-C16:1) | cytosol | 2.7.8.5 | WP_003428378.1 or CBDKU1_RS09215 | -
phosphatidylglycerol phosphate phosphatase (n-C16:1) | Water + Phosphatidylglycerophosphate (dihexadec-9-enoyl, n-C16:1) → Phosphatidylglycerol (dihexadec-9-enoyl, n-C16:1) + hydrogenphosphate | cytosol | 3.1.3.27 | WP_003429528.1 or CBDKU1_RS12930 | -
Phosphatidylserine syntase (n-C16:1) | CDP-1,2-dihexadec-9-enoylglycerol + L-serine → CMP + proton + phosphatidylserine (dihexadec-9-enoyl, n-C16:1) | cytosol | 2.7.8.8 | WP_003429448.1 or WP_003428896.1 or CBDKU1_RS10905 or CBDKU1_RS12595 | -
Phosphatidylserine decarboxylase (n-C16:1) | proton + phosphatidylserine (dihexadec-9-enoyl, n-C16:1) → Carbon dioxide + phosphatidylethanolamine (dihexadec-9enoyl, n-C16:1) | cytosol | 4.1.1.65 | FF104_RS17985 [WP_003430358.1] or CBDKU1_RS15415 | -
Lysophospholipase L1 (2-acylglycerophosphotidate, n-C16:1) | 1-hexadec-9-enoyl-sn-glycerol 3-phosphate + Water → Glycerol 3-phosphate + proton + Hexadecenoate (n-C16:1) | cytosol | 3.1.1.5 | CBDKU1_RS11235 or CBDKU1_RS05355 | -
glycerol-3-phosphate acyltransferase (C18:0) | Glycerol 3-phosphate + Octadecanoyl-ACP (n-C18:0ACP) → 1-octadecanoyl-sn-glycerol 3-phosphate + acyl carrier protein | cytosol | 2.3.1.15 | CBDKU1_RS09475 and unknown gene | -
stearoyl-1-acylglycerol-3-phosphate O-acyltransferase | 1-octadecanoyl-sn-glycerol 3-phosphate + Stearoyl-CoA (n-C18:0CoA) → Coenzyme A + 1,2-dioctadecanoyl-sn-glycerol 3-phosphate | cytosol | 2.3.1.51 | CBDKU1_RS12550 or WP_035763428.1 or CBDKU1_RS19475 | -
CDP-diacylglycerol synthetase (n-C18:0) | CTP + proton + 1,2-dioctadecanoyl-sn-glycerol 3-phosphate → CDP-1,2-dioctadecanoylglycerol + Diphosphate | cytosol | 2.7.7.41 | CBDKU1_RS09350 or FF104_RS05740 [WP_002579627.1] | -
Phosphatidylglycerol synthase (n-C18:0) | CDP-1,2-dioctadecanoylglycerol + Glycerol 3-phosphate → CMP + proton + Phosphatidylglycerophosphate (dioctadecanoyl, n-C18:0) | cytosol | 2.7.8.5 | CBDKU1_RS09215 or WP_003428378.1 | -
phosphatidylglycerol phosphate phosphatase (n-C18:0) | Water + Phosphatidylglycerophosphate (dioctadecanoyl, n-C18:0) → Phosphatidylglycerol (dioctadecanoyl, n-C18:0) + hydrogenphosphate | cytosol | 3.1.3.27 | WP_003429528.1 or CBDKU1_RS12930 | -
Phosphatidylserine syntase (n-C18:0) | CDP-1,2-dioctadecanoylglycerol + L-serine → CMP + proton + phosphatidylserine (dioctadecanoyl, n-C18:0) | cytosol | 2.7.8.8 | WP_003428896.1 or CBDKU1_RS12595 or CBDKU1_RS10905 or WP_003429448.1 | -
Phosphatidylserine decarboxylase (n-C18:0) | proton + phosphatidylserine (dioctadecanoyl, n-C18:0) → Carbon dioxide + phosphatidylethanolamine (dioctadecanoyl, n-C18:0) | cytosol | 4.1.1.65 | FF104_RS17985 [WP_003430358.1] or CBDKU1_RS15415 | -
1-octadecanoyl-sn-glycerol 3-phosphate O-acyltransferase (n-C18:0) | 1-octadecanoyl-sn-glycerol 3-phosphate + Octadecanoyl-ACP (n-C18:0ACP) → acyl carrier protein + 1,2-dioctadecanoyl-sn-glycerol 3-phosphate | cytosol | 2.3.1.51 | CBDKU1_RS19475 or CBDKU1_RS12550 or WP_035763428.1 | -
Lysophospholipase L1 (2-acylglycerophosphotidate, n-C18:0) | 1-octadecanoyl-sn-glycerol 3-phosphate + Water → Glycerol 3-phosphate + proton + octadecanoate (n-C18:0) | cytosol | 3.1.1.5 | CBDKU1_RS05355 or CBDKU1_RS11235 | -
glycerol-3-phosphate acyltransferase (C18:1) | Glycerol 3-phosphate + cis-octadec-11-enoyl-[acyl-carrier protein] (n-C18:1) → 1-octadec-11-enoyl-sn-glycerol 3-phosphate + acyl carrier protein | cytosol | 2.3.1.15 | CBDKU1_RS09475 and unknown gene | -
1-octadec-7-enoyl-sn-glycerol 3-phosphate O-acyltransferase (n-C18:1) | 1-octadec-11-enoyl-sn-glycerol 3-phosphate + cis-octadec-11-enoyl-[acyl-carrier protein] (n-C18:1) → acyl carrier protein + 1,2-dioctadec-11-enoyl-sn-glycerol 3-phosphate | cytosol | 2.3.1.51 | WP_035763428.1 or CBDKU1_RS12550 or CBDKU1_RS19475 | -
CDP-diacylglycerol synthetase (n-C18:1) | CTP + proton + 1,2-dioctadec-11-enoyl-sn-glycerol 3-phosphate → CDP-1,2-dioctadec-11-enoylglycerol + Diphosphate | cytosol | 2.7.7.41 | FF104_RS05740 [WP_002579627.1] or CBDKU1_RS09350 | -
Phosphatidylglycerol synthase (n-C18:1) | CDP-1,2-dioctadec-11-enoylglycerol + Glycerol 3-phosphate → CMP + proton + Phosphatidylglycerophosphate (dioctadec-11-enoyl, n-C18:1) | cytosol | 2.7.8.5 | WP_003428378.1 or CBDKU1_RS09215 | -
phosphatidylglycerol phosphate phosphatase (n-C18:1) | Water + Phosphatidylglycerophosphate (dioctadec-11-enoyl, n-C18:1) → Phosphatidylglycerol (dioctadec-11-enoyl, n-C18:1) + hydrogenphosphate | cytosol | 3.1.3.27 | CBDKU1_RS12930 or WP_003429528.1 | -
Phosphatidylserine syntase (n-C18:1) | CDP-1,2-dioctadec-11-enoylglycerol + L-serine → CMP + proton + phosphatidylserine (dioctadec-11-enoyl, n-C18:1) | cytosol | 2.7.8.8 | WP_003428896.1 or CBDKU1_RS12595 or CBDKU1_RS10905 or WP_003429448.1 | -
Phosphatidylserine decarboxylase (n-C18:1) | proton + phosphatidylserine (dioctadec-11-enoyl, n-C18:1) → Carbon dioxide + phosphatidylethanolamine (dioctadec-11-enoyl, n-C18:1) | cytosol | 4.1.1.65 | FF104_RS17985 [WP_003430358.1] or CBDKU1_RS15415 | -
Lysophospholipase L1 (2-acylglycerophosphotidate, n-C18:1) | 1-octadec-11-enoyl-sn-glycerol 3-phosphate + Water → Glycerol 3-phosphate + proton + octadecenoate (n-C18:1) | cytosol | 3.1.1.5 | CBDKU1_RS05355 or CBDKU1_RS11235 | -
anteisopentadecanoyl-glycerol-3-phosphate O-acyltransferase | fa4coa,Anteiso-C15:0 CoA Anteisopentadecanoyl-CoA + Glycerol 3-phosphate + proton → 1-anteisopentadecanoyl-sn-glycerol 3-phosphate (12-methyl-tetradecanoyl, anteiso-C15) + Coenzyme A | cytosol | 2.3.1.15 | CBDKU1_RS09475 and unknown gene | -
anteisopentadecanoyl-1-acylglycerol-3-phosphate O-acyltransferase | 1-anteisopentadecanoyl-sn-glycerol 3-phosphate (12-methyl-tetradecanoyl, anteiso-C15) + fa4coa,Anteiso-C15:0 CoA Anteisopentadecanoyl-CoA → Coenzyme A + proton + 1,2-dianteisopentadecanoyl-sn-glycerol 3-phosphate (12-methyl-tetradecanoyl, anteiso-C15) | cytosol | 2.3.1.51 | CBDKU1_RS12550 or WP_035763428.1 or CBDKU1_RS19475 | -
anteisopentadecanoyl-phosphatidate cytidylyltransferase | CTP + proton + 1,2-dianteisopentadecanoyl-sn-glycerol 3-phosphate (12-methyl-tetradecanoyl, anteiso-C15) → CDP-1,2-dianteisopentadecanoylglycerol (12-methyl-tetradecanoyl, anteiso-C15) + Diphosphate | cytosol | 2.7.7.41 | CBDKU1_RS09350 or FF104_RS05740 [WP_002579627.1] | -
anteisopentadecanoyl-CDPdiacylglycerolsn-glycerol-3-phosphate 3-phosphatidyltransferase | CDP-1,2-dianteisopentadecanoylglycerol (12-methyl-tetradecanoyl, anteiso-C15) + Glycerol 3-phosphate → CMP + proton + Phosphatidylglycerophosphate (12-methyl-tetradecanoyl, anteiso-C15) | cytosol | 2.7.8.5 | WP_003428378.1 or CBDKU1_RS09215 | -
anteisopentadecanoyl-Phosphatidylglycerophosphate phosphohydrolase | Water + Phosphatidylglycerophosphate (12-methyl-tetradecanoyl, anteiso-C15) → Phosphatidylglycerol (12-methyl-tetradecanoyl, anteiso-C15) + hydrogenphosphate | cytosol | 3.1.3.27 | CBDKU1_RS12930 or WP_003429528.1 | -
anteisopentadecanoyl-CDPdiacylglycerol-serine O-phosphatidyltransferase | CDP-1,2-dianteisopentadecanoylglycerol (12-methyl-tetradecanoyl, anteiso-C15) + L-serine → CMP + proton + Phosphatidylserine (12-methyl-tetradecanoyl, anteiso-C15) | cytosol | 2.7.8.8 | WP_003429448.1 or CBDKU1_RS10905 or WP_003428896.1 or CBDKU1_RS12595 | -
anteisopentadecanoyl-phosphatidylserine decarboxylase | proton + Phosphatidylserine (12-methyl-tetradecanoyl, anteiso-C15) → Carbon dioxide + Phosphatidylethanolamine (12-methyl-tetradecanoyl, anteiso-C15) | cytosol | 4.1.1.65 | CBDKU1_RS15415 or FF104_RS17985 [WP_003430358.1] | -
anteisoheptadecanoyl-glycerol-3-phosphate O-acyltransferase | fa12coa,Anteiso-C17:0 CoA Anteisoheptadecanoyl-CoA + Glycerol 3-phosphate → 1-anteisoheptadecanoyl-sn-glycerol 3-phosphate (14-methyl-hexadecanoyl, anteiso-C17) + Coenzyme A | cytosol | 2.3.1.15 | CBDKU1_RS09475 and unknown gene | -
anteisoheptadecanoyl-1-acylglycerol-3-phosphate O-acyltransferase | 1-anteisoheptadecanoyl-sn-glycerol 3-phosphate (14-methyl-hexadecanoyl, anteiso-C17) + fa12coa,Anteiso-C17:0 CoA Anteisoheptadecanoyl-CoA → Coenzyme A + 1,2-dianteisoheptadecanoyl-sn-glycerol 3-phosphate (14-methyl-hexadecanoyl, anteiso-C17) | cytosol | 2.3.1.51 | WP_035763428.1 or CBDKU1_RS12550 or CBDKU1_RS19475 | -
anteisoheptadecanoyl-phosphatidate cytidylyltransferase | CTP + proton + 1,2-dianteisoheptadecanoyl-sn-glycerol 3-phosphate (14-methyl-hexadecanoyl, anteiso-C17) → CDP-1,2-dianteisoheptadecanoylglycerol (14-methyl-hexadecanoyl, anteiso-C17) + Diphosphate | cytosol | 2.7.7.41 | CBDKU1_RS09350 or FF104_RS05740 [WP_002579627.1] | -
anteisoheptadecanoyl-CDPdiacylglycerolsn-glycerol-3-phosphate 3-phosphatidyltransferase | CDP-1,2-dianteisoheptadecanoylglycerol (14-methyl-hexadecanoyl, anteiso-C17) + Glycerol 3-phosphate → CMP + proton + Phosphatidylglycerophosphate (14-methyl-hexadecanoyl, anteiso-C17) | cytosol | 2.7.8.5 | WP_003428378.1 or CBDKU1_RS09215 | -
anteisoheptadecanoyl-Phosphatidylglycerophosphate phosphohydrolase | Water + Phosphatidylglycerophosphate (14-methyl-hexadecanoyl, anteiso-C17) → Phosphatidylglycerol (14-methyl-hexadecanoyl, anteiso-C17) + hydrogenphosphate | cytosol | 3.1.3.27 | WP_003429528.1 or CBDKU1_RS12930 | -

Subsystem: Glycerophospholipid metabolism